Organism: Arabidopsis thaliana
Source: MapMan bin assignment (MapMan store resource 532)

Genes assigned to this bin (1):
- CDSP32 (chloroplastic drought-induced stress protein of 32 kD)

MapMan bin: Redox homeostasis > thiol-based redox regulation > thioredoxin activities > plastidial thioredoxin (CDSP32)
Identifier: 10.4.3.10
Parent bin: Redox homeostasis > thiol-based redox regulation > thioredoxin activities
